Oxidative Phosphorylation in Syntrophobacter fumaroxidans MPOB
Subsystem of EMBL GEMs Syntrophobacter fumaroxidans MPOB, a genome-scale metabolic model of Syntrophobacter fumaroxidans MPOB. It holds 13 reactions and 19 genes.
The model file names no subsystems; reactions are grouped by the subsystem or pathway that their identifiers have in BiGG, VMH, KEGG or MetaCyc, so a group may be only a fragment of its pathway.

1. Cytochrome oxidase bd (plastocianine-8  2 protons) (periplasm) (CYTBDpp_1)
   0.5 O2 + Plastoquinol -> H2O + Plastoquinone  (periplasm)
   Genes: WP_011699846.1 and WP_011699847.1

2. Formate dehydrogenase (quinone-8: 2 protons) (FDH2), EC 1.2.2.1
   Formate [cytosol] + 3 H+ [cytosol] + Ubiquinone-8 [cytosol] -> CO2 [cytosol] + Ubiquinol-8 [cytosol] + 2 H+ [extracellular space]
   Genes: WP_011700085.1

3. L-Lactate dehydrogenase (ubiquinone) (L_LACD2), EC 1.1.2.3
   L-Lactate + Ubiquinone-8 -> Pyruvate + Ubiquinol-8  (cytosol)
   Genes: (WP_011696955.1 and WP_011696956.1 and WP_011697264.1) or (WP_011696955.1 and WP_011696956.1 and WP_041439493.1)

4. L-Lactate dehydrogenase (menaquinone) (L_LACD3), EC 1.1.2.3
   L-Lactate + Menaquinone 8 -> Menaquinol 8 + Pyruvate  (cytosol)
   Genes: (WP_011696955.1 and WP_011696956.1 and WP_011697264.1) or (WP_011696955.1 and WP_011696956.1 and WP_041439493.1)

5. NADH dehydrogenase (menaquinone-8 & 0 protons) (NADH10)
   H+ + Menaquinone 8 + NADH -> Menaquinol 8 + NAD+  (cytosol)
   Genes: WP_011700185.1

6. NADH dehydrogenase (ubiquinone-8 ) (NADH5)
   H+ + NADH + Ubiquinone-8 -> NAD+ + Ubiquinol-8  (cytosol)
   Genes: WP_011697083.1

7. NADPH Quinone Reductase (Menaquinone-8) (NADPHQR3)
   H+ + Menaquinone 8 + NADPH -> Menaquinol 8 + NADP+  (cytosol)
   Genes: WP_011700185.1 or (WP_011698045.1 and WP_041440329.1)

8. Nitrate reductase (Ubiquinol-8) (NO3R1)
   2 H+ [cytosol] + Nitrate [cytosol] + Ubiquinol-8 [cytosol] -> H2O [cytosol] + Nitrite [cytosol] + Ubiquinone-8 [cytosol] + 2 H+ [extracellular space]

9. Nitrite Reductase (NADH) (NTRIR2x), EC 1.7.1.4
   5 H+ + 3 NADH + Nitrite -> 2 H2O + 3 NAD+ + Ammonium  (cytosol)
   Genes: WP_011699957.1

10. QRr
   H+ + NADPH + Ubiquinone -> NADP+ + Ubiquinol  (cytosol)
   Genes: WP_041442993.1

11. Succinate dehydrogenase (irreversible) (SUCDi)
   Ubiquinone-8 + Succinate -> Fumarate + Ubiquinol-8  (cytosol)
   Genes: WP_011697048.1 and WP_041441273.1

12. Tetrathionate Dehydrogenase ubiquinone 8  periplasm (TETDHpp3)
   Ubiquinol-8 [cytosol] + Tetrathionate [periplasm] -> Ubiquinone-8 [cytosol] + 2 H+ [periplasm] + 2 Thiosulfate [periplasm]

13. Thioredoxin reductase (NADPH) (TRDR), EC 1.8.1.9
   H+ + NADPH + Oxidized thioredoxin -> NADP+ + Reduced thioredoxin  (cytosol)
   Genes: WP_011697569.1 or WP_011698566.1 or WP_011700874.1 or (WP_011697569.1 and WP_011698565.1) or (WP_011697569.1 and WP_011700874.1)